Solute transport > primary active transport > ABC superfamily > ABC2 family > subfamily ABCA transporter
Physcomitrium patens, MapMan bin assignment (PLAZA 5.0)

Identifier: 24.1.3.2.1
Parent bin: Solute transport > primary active transport > ABC superfamily > ABC2 family

Genes assigned to this bin (7):
LOC112274877, LOC112281288, LOC112281724, LOC112282736, LOC112289703, LOC112291235, LOC112295920
